A KEGG organism pathway
Organism: Demequina capsici (Prokaryotes > Bacteria > Actinomycetota > Demequina)
Derived from the reference map by orthology, which does not show that the pathway is active here.

[Genes]
- rnc (RN607_04505): (GenBank) ribonuclease III [K03685; EC 3.1.26.3]
- orn (RN607_03915): (GenBank) oligoribonuclease [K13288; EC 3.1.-.-]

Name of this pathway: Ribosome biogenesis in eukaryotes - Demequina capsici
KEGG pathway dcp03008
Class: Genetic Information Processing > Translation
